Organism: Marinobacter nitratireducens. Proteins placed by automatic annotation (unreviewed entries).

Sub-pathway: CO(2) and NH(3) from urea (urease route)
Step 1 of 1: urease (EC 3.5.1.5). Genes: ureB (D777_01597, A0A072N328), ureC (D777_01598, A0A072N3Q9), ureA (D777_01596, A0A072NFM2)
  urea + 2 H2O + H(+) = hydrogencarbonate + 2 NH4(+) [RHEA:20557]

Pathway: urea degradation (nitrogen metabolism) in Marinobacter nitratireducens.
